Glutamine biosynthesis in Aquaspirillum LM1

Genome GCF_002002905.1 (Betaproteobacteria); 5 of 6 orthologous groups present.

- GlnA, Glutamine synthetase (COG0174; EC 6.3.1.2): BXU06_RS01860 (WP_077296288.1, 442 aa), BXU06_RS02120 (WP_077296370.1, 469 aa), BXU06_RS02550 (WP_077296530.1, 442 aa), BXU06_RS05490 (WP_077297581.1, 444 aa), BXU06_RS15255 (WP_150125302.1, 459 aa)
- GltB1, Glutamate synthase domain 1 (COG0067; EC 1.4.1.13): BXU06_RS01865 (WP_077296290.1, 302 aa), BXU06_RS14110 (WP_077300965.1, 1479 aa)
- GltB2, Glutamate synthase domain 2 (COG0069; EC 1.4.1.13): BXU06_RS01875 (WP_077296294.1, 450 aa), BXU06_RS14110 (WP_077300965.1, 1479 aa)
- GltB3, Glutamate synthase domain 3 (COG0070; EC 1.4.1.13): BXU06_RS01870 (WP_077296292.1, 229 aa), BXU06_RS14110 (WP_077300965.1, 1479 aa)
- GltD, NADPH-dependent glutamate synthase small chain (COG0493; EC 1.4.1.13): BXU06_RS14085 (WP_077300953.1, 676 aa), BXU06_RS14115 (WP_077300968.1, 469 aa)
Not found in this genome: GdhA (COG0334)
